Bipolaris_sorokiniana_COBRApy_compatible (JorgeAEP/JorgeEspejel_MasterThesis): Phenylpropanoid biosynthesis
Organism: Bipolaris sorokiniana
47 reactions and 33 genes.

reaction | equation | compartment | EC | gene rule | PMID
4-hydroxycinnamyl aldehyde:NADP+ oxidoreductase (CoA-hydroxycinnamoylating) | NADP+ + CoA + 4-Hydroxycinnamyl aldehyde <=> NADPH + H+ + p-Coumaroyl-CoA | system | 1.2.1.44 | COCSADRAFT_97874 | -
4-coumarate:CoA ligase (AMP-forming) | ATP + CoA + 4-Coumarate <=> Diphosphate + AMP + p-Coumaroyl-CoA | system | 6.2.1.12 | COCSADRAFT_358216 or COCSADRAFT_354229 or COCSADRAFT_185890 or COCSADRAFT_192142 or COCSADRAFT_301494 or COCSADRAFT_262070 | -
4-coumaroyl-CoA:shikimate O-(hydroxycinnamoyl)transferase | p-Coumaroyl-CoA + Shikimate <=> CoA + 4-Coumaroylshikimate | system | 2.3.1.133 | COCSADRAFT_187917 or COCSADRAFT_263439 or COCSADRAFT_349151 | -
trans-5-O-(4-coumaroyl)-D-shikimate,[reduced NADPH---hemoprotein reductase]:oxygen oxidoreductase (3'-hydroxylating) | Oxygen + 4-Coumaroylshikimate + [Reduced NADPH---hemoprotein reductase] <=> H2O + [Oxidized NADPH---hemoprotein reductase] + 5-O-Caffeoylshikimic acid | system | 1.14.14.96 | COCSADRAFT_90707 or COCSADRAFT_144700 or COCSADRAFT_241315 or COCSADRAFT_170769 | -
trans-cinnamate,[reduced NADPH---hemoprotein reductase]:oxygen oxidoreductase (4-hydroxylating) | Oxygen + trans-Cinnamate + [Reduced NADPH---hemoprotein reductase] <=> H2O + 4-Coumarate + [Oxidized NADPH---hemoprotein reductase] | system | 1.14.14.91 | COCSADRAFT_90707 | -
phenylacrylic acid decarboxylase | 4-Coumarate <=> CO2 + 4-Hydroxystyrene | system | 4.1.1.102 | COCSADRAFT_160246 or COCSADRAFT_199437 | -
L-tyrosine ammonia-lyase (trans-p-hydroxycinnamate-forming) | L-Tyrosine <=> Ammonia + 4-Coumarate | system | 4.3.1.23, 4.3.1.25 | - | -
trans-5-O-(4-coumaroyl)-D-quinate,[reduced NADPH---hemoprotein reductase]:oxygen oxidoreductase (3'-hydroxylating) | Oxygen + [Reduced NADPH---hemoprotein reductase] + p-Coumaroyl quinic acid <=> H2O + Chlorogenate + [Oxidized NADPH---hemoprotein reductase] | system | 1.14.14.96 | COCSADRAFT_90707 or COCSADRAFT_144700 or COCSADRAFT_241315 or COCSADRAFT_170769 | -
caffeoyl-CoA:quinate O-(3,4-dihydroxycinnamoyl)transferase | Quinate + Caffeoyl-CoA <=> CoA + Chlorogenate | system | 2.3.1.99, 2.3.1.133 | COCSADRAFT_187917 or COCSADRAFT_263439 or COCSADRAFT_349151 | -
cinnamoyl-CoA,[reduced NADPH---hemoprotein reductase]:oxygen oxidoreductase (4-hydroxylating) | Oxygen + Cinnamoyl-CoA + [Reduced NADPH---hemoprotein reductase] <=> H2O + p-Coumaroyl-CoA + [Oxidized NADPH---hemoprotein reductase] | system | 1.14.14.91 | COCSADRAFT_90707 | -
p-coumaroyl-CoA:quinate hydroxycinnamoyltransferase | p-Coumaroyl-CoA + Quinate <=> CoA + p-Coumaroyl quinic acid | system | 2.3.1.133 | COCSADRAFT_187917 or COCSADRAFT_263439 or COCSADRAFT_349151 | -
5-O-caffeoylshikimic acid:shikimate hydroxycinnamoyltransferase | CoA + 5-O-Caffeoylshikimic acid <=> Caffeoyl-CoA + Shikimate | system | 2.3.1.133 | COCSADRAFT_187917 or COCSADRAFT_263439 or COCSADRAFT_349151 | -
caffeic aldehyde:NADP+ oxidoreductase (CoA-caffeoylating) | NADP+ + CoA + Caffeic aldehyde <=> NADPH + H+ + Caffeoyl-CoA | system | 1.2.1.44 | COCSADRAFT_97874 | -
caffeate:CoA ligase (AMP-forming); | ATP + CoA + Caffeate <=> Diphosphate + AMP + Caffeoyl-CoA | system | 6.2.1.12 | COCSADRAFT_358216 or COCSADRAFT_354229 or COCSADRAFT_185890 or COCSADRAFT_192142 or COCSADRAFT_301494 or COCSADRAFT_262070 | -
trans-cinnamate:CoA ligase (AMP-forming) | ATP + CoA + trans-Cinnamate <=> Diphosphate + AMP + Cinnamoyl-CoA | system | 6.2.1.12 | COCSADRAFT_358216 or COCSADRAFT_354229 or COCSADRAFT_185890 or COCSADRAFT_192142 or COCSADRAFT_301494 or COCSADRAFT_262070 | -
cinnamaldehyde:NADP+ oxidoreductase (CoA-cinnamoylating) | NADP+ + CoA + Cinnamaldehyde <=> NADPH + H+ + Cinnamoyl-CoA | system | 1.2.1.44 | COCSADRAFT_97874 | -
S-adenosyl-L-methionine:3,4-dihydroxy-trans-cinnamate 3-O-methyltransferase | S-Adenosyl-L-methionine + Caffeate <=> S-Adenosyl-L-homocysteine + Ferulate | system | 2.1.1.68 | COCSADRAFT_350813 | -
S-adenosyl-L-methionine:3,4-dihydroxy-trans-cinnamate 3-O-methyltransferase | S-Adenosyl-L-methionine + 5-Hydroxyferulic acid <=> S-Adenosyl-L-homocysteine + Sinapate | system | 2.1.1.68 | COCSADRAFT_350813 | -
caffeic aldehyde:3,4-dihydroxy-trans-cinnamate 3-O-methyltransferase | S-Adenosyl-L-methionine + Caffeic aldehyde <=> S-Adenosyl-L-homocysteine + Coniferyl aldehyde | system | 2.1.1.68 | COCSADRAFT_350813 | -
S-adenosyl-L-methionine:3,4-dihydroxy-trans-cinnamate 3-O-methyltransferase | S-Adenosyl-L-methionine + Caffeyl alcohol <=> S-Adenosyl-L-homocysteine + Coniferyl alcohol | system | 2.1.1.68 | COCSADRAFT_350813 | -
S-adenosyl-L-methionine:3,4-dihydroxy-trans-cinnamate 3-O-methyltransferase | S-Adenosyl-L-methionine + 5-Hydroxyconiferaldehyde <=> S-Adenosyl-L-homocysteine + Sinapoyl aldehyde | system | 2.1.1.68 | COCSADRAFT_350813 | -
S-adenosyl-L-methionine:3,4-dihydroxy-trans-cinnamate 3-O-methyltransferase | S-Adenosyl-L-methionine + 5-Hydroxyconiferyl alcohol <=> S-Adenosyl-L-homocysteine + Sinapyl alcohol | system | 2.1.1.68 | COCSADRAFT_350813 | -
sinapyl alcohol:NADP+ oxidoreductase | NADP+ + Sinapyl alcohol <=> NADPH + H+ + Sinapoyl aldehyde | system | 1.1.1.195 | COCSADRAFT_37699 or COCSADRAFT_166068 or COCSADRAFT_37834 or COCSADRAFT_200148 or COCSADRAFT_231373 or XP_007704174.1 or COCSADRAFT_124120 | -
sinapoyl aldehyde:NADP+ oxidoreductase (CoA-sinapoylating) | NADP+ + CoA + Sinapoyl aldehyde <=> NADPH + H+ + Sinapoyl-CoA | system | 1.2.1.44 | COCSADRAFT_97874 | -
sinapate:CoA ligase (AMP-forming) | ATP + CoA + Sinapate <=> Diphosphate + AMP + Sinapoyl-CoA | system | 6.2.1.12 | COCSADRAFT_358216 or COCSADRAFT_354229 or COCSADRAFT_185890 or COCSADRAFT_192142 or COCSADRAFT_301494 or COCSADRAFT_262070 | -
sinapoyl aldehyde:NAD oxidoreductase | H2O + NAD+ + Sinapoyl aldehyde <=> NADH + H+ + Sinapate | system | 1.2.1.68 | COCSADRAFT_28936 or COCSADRAFT_159481 or COCSADRAFT_183174 | -
sinapoyl aldehyde:NADP oxidoreductase | H2O + NADP+ + Sinapoyl aldehyde <=> NADPH + H+ + Sinapate | system | 1.2.1.68 | COCSADRAFT_28936 or COCSADRAFT_159481 or COCSADRAFT_183174 | -
donor:hydrogen-peroxide oxidoreductase | Sinapyl alcohol <=> Syringyl lignin | system | 1.11.1.7, 1.11.1.21 | COCSADRAFT_91618 or COCSADRAFT_35542 or COCSADRAFT_84739 | -
coniferyl alcohol:NADP+ oxidoreductase | NADP+ + Coniferyl alcohol <=> NADPH + H+ + Coniferyl aldehyde | system | 1.1.1.194, 1.1.1.195 | COCSADRAFT_37699 or COCSADRAFT_166068 or COCSADRAFT_37834 or COCSADRAFT_200148 or COCSADRAFT_231373 or XP_007704174.1 or COCSADRAFT_124120 | -
coniferyl aldehyde:NADP+ oxidoreductase (CoA-feruloylating) | NADP+ + CoA + Coniferyl aldehyde <=> NADPH + H+ + Feruloyl-CoA | system | 1.2.1.44 | COCSADRAFT_97874 | -
ferulate:CoA ligase (AMP-forming) | ATP + CoA + Ferulate <=> Diphosphate + AMP + Feruloyl-CoA | system | 6.2.1.12 | COCSADRAFT_358216 or COCSADRAFT_354229 or COCSADRAFT_185890 or COCSADRAFT_192142 or COCSADRAFT_301494 or COCSADRAFT_262070 | -
coniferyl aldehyde:NAD oxidoreductase | H2O + NAD+ + Coniferyl aldehyde <=> NADH + H+ + Ferulate | system | 1.2.1.68 | COCSADRAFT_28936 or COCSADRAFT_159481 or COCSADRAFT_183174 | -
coniferyl aldehyde:NADP oxidoreductase | H2O + NADP+ + Coniferyl aldehyde <=> NADPH + H+ + Ferulate | system | 1.2.1.68 | COCSADRAFT_28936 or COCSADRAFT_159481 or COCSADRAFT_183174 | -
rxn02554 | NADPH + Oxygen + H+ + Ferulate <=> H2O + NADP+ + 5-Hydroxyferulic acid | system | 1.14.13.- | COCSADRAFT_90707 or COCSADRAFT_144700 or COCSADRAFT_81362 or COCSADRAFT_241315 | -
4-coumarate:CoA ligase (AMP-forming) | ATP + CoA + 5-Hydroxyferulic acid <=> Diphosphate + AMP + 5-Hydroxyferuloyl-CoA | system | 6.2.1.12 | COCSADRAFT_358216 or COCSADRAFT_354229 or COCSADRAFT_185890 or COCSADRAFT_192142 or COCSADRAFT_301494 or COCSADRAFT_262070 | -
cinnamaldehyde:NADP+ oxidoreductase (CoA-cinnamoylating) | NADPH + H+ + 5-Hydroxyferuloyl-CoA <=> NADP+ + CoA + 5-Hydroxyconiferaldehyde | system | 1.2.1.44 | COCSADRAFT_97874 | -
cinnamyl-alcohol:NADP+ oxidoreductase | NADPH + H+ + 5-Hydroxyconiferaldehyde <=> NADP+ + 5-Hydroxyconiferyl alcohol | system | 1.1.1.195 | COCSADRAFT_37699 or COCSADRAFT_166068 or COCSADRAFT_37834 or COCSADRAFT_200148 or COCSADRAFT_231373 or XP_007704174.1 or COCSADRAFT_124120 | -
rxn04427 | NADPH + Oxygen + H+ + Coniferyl alcohol <=> H2O + NADP+ + 5-Hydroxyconiferyl alcohol | system | 1.14.13.- | COCSADRAFT_90707 or COCSADRAFT_144700 or COCSADRAFT_81362 or COCSADRAFT_241315 | -
donor:hydrogen-peroxide oxidoreductase | 5-Hydroxyconiferyl alcohol => 5-Hydroxy-guaiacyl lignin | system | 1.11.1.7, 1.11.1.21 | COCSADRAFT_91618 or COCSADRAFT_35542 or COCSADRAFT_84739 | -
rxn04426 | NADPH + Oxygen + H+ + Coniferyl aldehyde <=> H2O + NADP+ + 5-Hydroxyconiferaldehyde | system | 1.14.13.- | COCSADRAFT_90707 or COCSADRAFT_144700 or COCSADRAFT_81362 or COCSADRAFT_241315 | -
donor:hydrogen-peroxide oxidoreductase | Coniferyl alcohol <=> Guaiacyl lignin | system | 1.11.1.7, 1.11.1.21 | COCSADRAFT_91618 or COCSADRAFT_35542 or COCSADRAFT_84739 | -
rxn02415 | Caffeate => CO2 + 3,4-Dihydroxystyrene | system | 4.1.1.102 | COCSADRAFT_160246 or COCSADRAFT_199437 | -
cinnamyl-alcohol:NADP+ oxidoreductase | NADPH + H+ + Caffeic aldehyde <=> NADP+ + Caffeyl alcohol | system | 1.1.1.195 | COCSADRAFT_37699 or COCSADRAFT_166068 or COCSADRAFT_37834 or COCSADRAFT_200148 | -
4-coumaryl alcohol:NADP+ oxidoreductase | NADPH + H+ + 4-Hydroxycinnamyl aldehyde <=> NADP+ + 4-Coumaryl alcohol | system | 1.1.1.195 | COCSADRAFT_37699 or COCSADRAFT_166068 or COCSADRAFT_37834 or COCSADRAFT_200148 or COCSADRAFT_231373 or XP_007704174.1 or COCSADRAFT_124120 | -
donor:hydrogen-peroxide oxidoreductase | 4-Coumaryl alcohol <=> p-Hydroxyphenyl lignin | system | 1.11.1.7, 1.11.1.21 | COCSADRAFT_91618 or COCSADRAFT_35542 or COCSADRAFT_84739 | -
1-O-(4-hydroxy-3,5-dimethoxycinnamoyl)-beta-D-glucose:choline 1-O-(4-hydroxy-3,5-dimethoxycinnamoyl)transferase | D-Glucose + Sinapine <=> Choline + 1-O-Sinapoyl-beta-D-glucose | system | 2.3.1.91 | COCSADRAFT_41809 | -
1-O-sinapoyl-beta-D-glucose:(S)-malate O-sinapoyltransferase | (S)-Malate + 1-O-Sinapoyl-beta-D-glucose <=> D-Glucose + Sinapoyl malate | system | 2.3.1.92 | COCSADRAFT_178202 or COCSADRAFT_41809 | -

Genes: COCSADRAFT_97874, COCSADRAFT_358216, COCSADRAFT_354229, COCSADRAFT_185890, COCSADRAFT_192142, COCSADRAFT_301494, COCSADRAFT_262070, COCSADRAFT_187917, COCSADRAFT_263439, COCSADRAFT_349151, COCSADRAFT_90707, COCSADRAFT_350813, COCSADRAFT_37699, COCSADRAFT_166068, COCSADRAFT_37834, COCSADRAFT_200148, COCSADRAFT_231373, XP_007704174.1, COCSADRAFT_124120, COCSADRAFT_91618, COCSADRAFT_35542, COCSADRAFT_84739, COCSADRAFT_160246, COCSADRAFT_199437, COCSADRAFT_41809, COCSADRAFT_178202, COCSADRAFT_144700, COCSADRAFT_241315, COCSADRAFT_170769, COCSADRAFT_28936, COCSADRAFT_159481, COCSADRAFT_183174, COCSADRAFT_81362